Cell wall organisation > hemicellulose > heteromannan > biosynthesis > galactoglucomannan galactosyltransferase (MUCI10)
Setaria italica, MapMan bin assignment (PLAZA 5.0)

Identifier: 21.2.3.1.3
Parent bin: Cell wall organisation > hemicellulose > heteromannan > biosynthesis

Genes assigned to this bin (5):
- Seita.1G301000
- Seita.8G145300
- Seita.8G145400
- Seita.8G145500
- Seita.8G146000
